Prephenate biosynthesis in Mixia osmundae IAM 14324

Class: Metabolic intermediate biosynthesis. Proteins placed by automatic annotation (unreviewed entries).

Sub-pathway: prephenate from chorismate
Step 1 of 1: chorismate mutase (EC 5.4.99.5). Genes: Mo01834 (E5Q_01834, G7DX69)
  chorismate = prephenate [RHEA:13897]
